Organism: Pandoraea eparura. Proteins placed by automatic annotation (unreviewed entries).

Member: preQ1 synthase (EC 1.7.1.13). Genes: queF (PEP31012_01008, A0A5E4SUG0)
  7-aminomethyl-7-carbaguanine + 2 NADP(+) = 7-cyano-7-carbaguanine + 2 NADPH + 3 H(+) [RHEA:13409]
Member: tRNA-guanosine(34) preQ1 transglycosylase (EC 2.4.2.29). Genes: tgt (PEP31012_00909, A0A5E4SQA4)
  7-aminomethyl-7-carbaguanine + guanosine(34) in tRNA = 7-aminomethyl-7-carbaguanosine(34) in tRNA + guanine [RHEA:24104]
Member: S-adenosylmethionine:tRNA ribosyltransferase-isomerase (EC 2.4.99.17). Genes: queA (PEP31012_00908, A0A5E4SQL9)
  7-aminomethyl-7-carbaguanosine(34) in tRNA + S-adenosyl-L-methionine = epoxyqueuosine(34) in tRNA + adenine + L-methionine + 2 H(+) [RHEA:32155]
Member: epoxyqueuosine reductase (EC 1.17.99.6). Genes: queG (PEP31012_00342, A0A5E4RQW9)
  epoxyqueuosine(34) in tRNA + AH2 = queuosine(34) in tRNA + A + H2O [RHEA:32159]

Pathway: tRNA-queuosine biosynthesis (trna modification) in Pandoraea eparura.
